NAD(+) biosynthesis in Hyphomicrobium denitrificans ATCC 51888

Class: Cofactor biosynthesis. Proteins placed by automatic annotation (unreviewed entries).

Sub-pathway: iminoaspartate from L-aspartate (oxidase route)
Step 1 of 1: L-aspartate oxidase (EC 1.4.3.16). Genes: Hden_1999 (D8JPR6)
  L-aspartate + O2 = iminosuccinate + H2O2 [RHEA:25876]

Sub-pathway: quinolinate from iminoaspartate
Step 1 of 1: quinolinate synthase (EC 2.5.1.72). Genes: nadA (Hden_1998, D8JPR5)
  iminosuccinate + dihydroxyacetone phosphate = quinolinate + phosphate + 2 H2O + H(+) [RHEA:25888]

Sub-pathway: nicotinate D-ribonucleotide from quinolinate
Step 1 of 1: nicotinate-nucleotide diphosphorylase (carboxylating) (EC 2.4.2.19). Genes: Hden_2000 (D8JPR7)
  nicotinate beta-D-ribonucleotide + CO2 + diphosphate = quinolinate + 5-phospho-alpha-D-ribose 1-diphosphate + 2 H(+) [RHEA:12733]

Sub-pathway: deamido-NAD(+) from nicotinate D-ribonucleotide
Step 1 of 1: nicotinate-nucleotide adenylyltransferase (EC 2.7.7.18). Genes: nadD (Hden_0208, D8JQB2)
  nicotinate beta-D-ribonucleotide + ATP + H(+) = deamido-NAD(+) + diphosphate [RHEA:22860]

Sub-pathway: NAD(+) from deamido-NAD(+) (L-Gln route)
Step 1 of 1: NAD(+) synthase (glutamine-hydrolyzing) (EC 6.3.5.1). Genes: nadE (Hden_1840, D8JZ41)
  deamido-NAD(+) + L-glutamine + ATP + H2O = L-glutamate + AMP + diphosphate + NAD(+) + H(+) [RHEA:24384]
